Organism: Oryza sativa Japonica Group
Source: MapMan bin assignment (MapMan store resource 541)

Genes assigned to this bin (2):
- LOC4324769 (uncharacterized LOC4324769)
- wsl8 (white stripe leaf8)

MapMan bin: Nucleotide metabolism > deoxynucleotides > salvage pathway > multisubstrate deoxyribonucleoside kinase (TK2)
Identifier: 6.3.2.2
Parent bin: Nucleotide metabolism > deoxynucleotides > salvage pathway
